# Fructose and mannose metabolism - Staphylococcus halotolerans
KEGG pathway stam00051
Organism: Staphylococcus halotolerans (Prokaryotes > Bacteria > Bacilli > Staphylococcus)
Derived from the reference map by orthology, which does not show that the pathway is active here.
Only part of this genome's gene assignments is listed here.
Class: Metabolism > Carbohydrate metabolism

Reactions:
- D-Fructose 6-phosphate => D-Fructose 1,6-bisphosphate. ATP + D-Fructose 6-phosphate <=> ADP + D-Fructose 1,6-bisphosphate (R00756, EC 2.7.1.11). Catalysed by 6-phosphofructokinase 1: pfkA (AAB980_001295).
- D-Glyceraldehyde 3-phosphate <=> Glycerone phosphate (R01015, EC 5.3.1.1). Catalysed by triosephosphate isomerase (TIM): tpiA (AAB980_005505).
